A KEGG organism pathway
Organism: Leptospira cinconiae (Prokaryotes > Bacteria > Spirochaetota > Leptospira)
Projected from a reference pathway through KEGG orthologs, so not all of it need apply to this organism.
Only part of this genome's gene assignments is listed here.

[Reactions]
N-Acylsphingosine => Sphingosine. N-Acylsphingosine + H2O <=> Fatty acid + Sphingosine (R01494, EC 3.5.1.23). Catalysed by neutral ceramidase: AB3N61_01465, AB3N61_01640.
Dihydroceramide => Sphinganine. Dihydroceramide + H2O <=> Fatty acid + Sphinganine (R06518, EC 3.5.1.23). Catalysed by neutral ceramidase: AB3N61_01465, AB3N61_01640.
Phytoceramide => Phytosphingosine. Phytoceramide + H2O <=> Fatty acid + Phytosphingosine (R06528, EC 3.5.1.23). Catalysed by neutral ceramidase: AB3N61_01465, AB3N61_01640.
Digalactosylceramide => Galactosylceramide. Digalactosylceramide + H2O <=> Galactosylceramide + D-Galactose (R04019, EC 3.2.1.22). Catalysed by alpha-galactosidase: AB3N61_05050.
alpha-D-Galactosyl-(1->4)-beta-D-galactosyl-(1->4)-beta-D-glucosyl-(1<->1)-ceramide => Lactosylceramide. alpha-D-Galactosyl-(1->4)-beta-D-galactosyl-(1->4)-beta-D-glucosyl-(1<->1)-ceramide + H2O <=> D-Galactose + Lactosylceramide (R03618, EC 3.2.1.22). Catalysed by alpha-galactosidase: AB3N61_05050.

This pathway is Sphingolipid metabolism - Leptospira cinconiae.
KEGG pathway lcin00600
Class: Metabolism > Lipid metabolism
